Organism: Eucalyptus grandis
Source: PlantRegMap
Method: promoter scan with the factor's binding motif, no further support

Genes with the motif in their promoter (243):
Eucgr.K00308, Eucgr.C02330, Eucgr.H02235, Eucgr.H03383, Eucgr.F01736, Eucgr.D02393, Eucgr.G01755, Eucgr.B02312, Eucgr.A02462, Eucgr.F00302, Eucgr.A01100, Eucgr.B03065, Eucgr.G00328, Eucgr.B02859, Eucgr.L01849, Eucgr.A01130, Eucgr.G02530, Eucgr.H03619, Eucgr.J02796, Eucgr.L03383, Eucgr.A02756, Eucgr.K01176, Eucgr.H00185, Eucgr.K00412, Eucgr.F02557,
Eucgr.G00894, Eucgr.J00496, Eucgr.H01177, Eucgr.K01756, Eucgr.F01960, Eucgr.H03202, Eucgr.I01458, Eucgr.A00382, Eucgr.E04191, Eucgr.B02905, Eucgr.K00966, Eucgr.F02588, Eucgr.B03176, Eucgr.L01280, Eucgr.B03595, Eucgr.A02481, Eucgr.I00948, Eucgr.F03023, Eucgr.C01726, Eucgr.G02561, Eucgr.D01523, Eucgr.H01751, Eucgr.B01109, Eucgr.J01792, Eucgr.G02521,
Eucgr.A00475, Eucgr.C02419, Eucgr.L02772, Eucgr.F02051, Eucgr.E03906, Eucgr.H00434, Eucgr.J02955, Eucgr.H01291, Eucgr.I02193, Eucgr.J02467, Eucgr.J02814, Eucgr.D00505, Eucgr.D00685, Eucgr.J01816, Eucgr.I00012, Eucgr.I00143, Eucgr.A02744, Eucgr.F00558, Eucgr.I00798, Eucgr.J01233, Eucgr.J01434, Eucgr.I02297, Eucgr.F01457, Eucgr.I00799, Eucgr.J01503,
Eucgr.C00954, Eucgr.H03486, Eucgr.B01062, Eucgr.H00790, Eucgr.H02537, Eucgr.D00553, Eucgr.L03037, Eucgr.K00087, Eucgr.D00859, Eucgr.D01977, Eucgr.F04407, Eucgr.H03604, Eucgr.C02012, Eucgr.E04013, Eucgr.D02432, Eucgr.H00059, Eucgr.A02374, Eucgr.C03325, Eucgr.G01336, Eucgr.E04246, Eucgr.A00492, Eucgr.C02191, Eucgr.J02173, Eucgr.I01510, Eucgr.B01123,
Eucgr.F02889, Eucgr.F03260, Eucgr.F03950, Eucgr.J01522, Eucgr.L03647, Eucgr.H04045, Eucgr.H04341, Eucgr.A01668, Eucgr.L00147, Eucgr.D02568, Eucgr.L00518, Eucgr.L03266, Eucgr.L03507, Eucgr.H04138, Eucgr.E03257, Eucgr.I01916, Eucgr.B01726, Eucgr.B00477, Eucgr.H01181, Eucgr.B03894, Eucgr.A00782, Eucgr.G02886, Eucgr.H00187, Eucgr.J01867, Eucgr.F01610,
Eucgr.B01830, Eucgr.I00949, Eucgr.B03782, Eucgr.I02618, Eucgr.H03205, Eucgr.K02872, Eucgr.I02771, Eucgr.C03406, Eucgr.A00766, Eucgr.L01973, Eucgr.A01247, Eucgr.A00952, Eucgr.I00277, Eucgr.J02753, Eucgr.G00712, Eucgr.E02476, Eucgr.L01981, Eucgr.H03635, Eucgr.D00318, Eucgr.B00297, Eucgr.E00328, Eucgr.F04318, Eucgr.K01812, Eucgr.A00249, Eucgr.B01256,
Eucgr.D01295, Eucgr.F04319, Eucgr.L01591, Eucgr.F00440, Eucgr.F02833, Eucgr.H00931, Eucgr.G02824, Eucgr.A02733, Eucgr.F01529, Eucgr.H02040, Eucgr.E03059, Eucgr.I00793, Eucgr.I00081, Eucgr.A02251, Eucgr.L03687, Eucgr.F01670, Eucgr.B01937, Eucgr.H01219, Eucgr.D01812, Eucgr.D00489, Eucgr.H03340, Eucgr.J00180, Eucgr.G01417, Eucgr.A00745, Eucgr.E01050,
Eucgr.K01306, Eucgr.I01415, Eucgr.K02328, Eucgr.B00535, Eucgr.G03104, Eucgr.H00186, Eucgr.A02143, Eucgr.I02589, Eucgr.L00003, Eucgr.E02924, Eucgr.K02333, Eucgr.B00532, Eucgr.H04380, Eucgr.K02900, Eucgr.F02729, Eucgr.H00015, Eucgr.J01085, Eucgr.K00286, Eucgr.H00865, Eucgr.H03924, Eucgr.J03062, Eucgr.H02232, Eucgr.I00007, Eucgr.H03354, Eucgr.B03041,
Eucgr.D00666, Eucgr.H02224, Eucgr.E00039, Eucgr.L01782, Eucgr.B03313, Eucgr.J00979, Eucgr.K02835, Eucgr.A01214, Eucgr.C00063, Eucgr.I02631, Eucgr.I01037, Eucgr.F02583, Eucgr.K03501, Eucgr.H00284, Eucgr.D00809, Eucgr.B01090, Eucgr.D01225, Eucgr.E00317, Eucgr.H04601, Eucgr.L01220, Eucgr.B00388, Eucgr.G00591, Eucgr.F01823, Eucgr.L00270, Eucgr.J03177,
Eucgr.C00749, Eucgr.J01936, Eucgr.K01500, Eucgr.L00994, Eucgr.L00599, Eucgr.F00513, Eucgr.B01021, Eucgr.H02108, Eucgr.A02047, Eucgr.B00400, Eucgr.K01325, Eucgr.L01284, Eucgr.E04174, Eucgr.J01311, Eucgr.I01681, Eucgr.C02025, Eucgr.D01642, Eucgr.L02379

Regulon: Eucgr.B03684 targets
